One subsystem of 2686092.3 (emmamglass/ProbioticsAndWomensHealth), a genome-scale metabolic model of Halobacillus ihumii: 37 reactions and 62 genes.
The model file names no subsystems; reactions are grouped by the subsystem or pathway that their identifiers have in BiGG, VMH, KEGG or MetaCyc, so a group may be only a fragment of its pathway.
Identifiers like hhd:HBHAL_2103 are KEGG genes, often of other species, which seem to stand in for this genome's matching genes.

reaction | equation | compartment | EC | gene rule | PMID
HPROa | NAD + trans-4-Hydroxy-L-proline <=> NADH + 3-Hydroxy-L-1-pyrroline-5-carboxylate + 2 H+ | cytosol | 1.5.1.2 | hhd:HBHAL_2103 or hli:HLI_07010 or bli:BL03773 or fpla:A4U99_07255 | -
L-hydroxyproline dehydrogenase (NADP) | NADP + trans-4-Hydroxy-L-proline <=> NADPH + 2 H+ + 3-Hydroxy-L-1-pyrroline-5-carboxylate | cytosol | 1.5.1.2 | hhd:HBHAL_2103 or hli:HLI_07010 or bli:BL03773 or fpla:A4U99_07255 | -
ARGININE-DEIMINASE-RXN | L-Arginine + H2O => NH3 + Citrulline | cytosol | 3.5.3.6 | sale:EPH95_01905 | -
N-acetyl-L-citrulline amidohydrolase | N-Acetyl-L-citrulline + H2O <=> Acetate + Citrulline | cytosol | 3.5.1.16 | sls:SLINC_4858 or hhd:HBHAL_2398 | -
2-N-acetyl-L-ornithine amidohydrolase | N-Acetylornithine + H2O <=> Acetate + Ornithine | cytosol | 3.5.1.14, 3.5.1.16 | sls:SLINC_4858 or hhd:HBHAL_2398 | -
ARGINASE-RXN | H2O + L-Arginine <=> Ornithine + Urea | cytosol | 3.5.3.1 | pof:GS400_02125 | -
L-Ornithine:2-oxo-acid aminotransferase | 2-Oxoglutarate + Ornithine <=> L-Glutamate + L-Glutamate5-semialdehyde | cytosol | 2.6.1.13 | hli:HLI_05120 or hmn:HM131_18645 | -
L-Glutamate 5-semialdehyde:NAD+ oxidoreductase | L-Glutamate5-semialdehyde + H2O + NAD <=> NADH + L-Glutamate + 2 H+ | cytosol | 1.2.1.88, 1.5.1.12 | hli:HLI_12865 or syl:AWQ21_04250 or pbs:Plabr_2626 or hmn:HM131_17790 | -
Amino-Acid N-Acetyltransferase | Acetyl-CoA + L-Glutamate => N-Acetyl-L-glutamate + CoA + H+ | cytosol | 2.3.1.1 | palb:EJC50_22600 or ade:Adeh_1022 or hhd:HBHAL_4890 | -
2-N-acetyl-L-ornithine:L-glutamate N-acetyltransferase | L-Glutamate + N-Acetylornithine <=> Ornithine + N-Acetyl-L-glutamate | cytosol | 2.3.1.35 | hhd:HBHAL_4890 | -
L-Ornithine Ammonia-Lyase (Cyclizing; L-Proline-Forming) | Ornithine => L-Proline + NH3 | cytosol | 4.3.1.12 | mesp:C1M53_04400 | -
1-pyrroline-5-carboxylate reductase | L-Proline + NADP <=> 1-Pyrroline-5-carboxylate + NADPH + 2 H+ | cytosol | 1.5.1.2 | hhd:HBHAL_2103 or hli:HLI_07010 or bli:BL03773 or fpla:A4U99_07255 | -
1-pyrroline-5-carboxylate reductase | NAD + L-Proline <=> NADH + 2 H+ + 1-Pyrroline-5-carboxylate | cytosol | 1.5.1.2 | hhd:HBHAL_2103 or hli:HLI_07010 or bli:BL03773 or fpla:A4U99_07255 | -
Carbamoyl-phosphate:L-ornithine carbamoyltransferase | Ornithine + Carbamoylphosphate => Phosphate + H+ + Citrulline | cytosol | 2.1.3.3 | hmn:HM131_03025 | -
ACETYLGLUTKIN-RXN | ATP + N-Acetyl-L-glutamate <=> ADP + n-acetylglutamyl-phosphate | cytosol | 2.7.2.8 | hhd:HBHAL_4889 | -
N-Acetyl-G-Glutamyl-Phosphate Reductase, Irreversible, Mitochondrial | n-acetylglutamyl-phosphate + NADPH + H+ <=> NADP + Phosphate + 2-Acetamido-5-oxopentanoate | cytosol | 1.2.1.38 | hhd:HBHAL_4891 | -
2-N-acetyl-L-ornithine:2-oxoglutarate 5-aminotransferase | 2-Oxoglutarate + N-Acetylornithine <=> 2-Acetamido-5-oxopentanoate + L-Glutamate | cytosol | 2.6.1.11 | hhd:HBHAL_4888 | -
ATP-L-glutamate 5-phosphotransferase | ATP + L-Glutamate <=> L-Glutamyl 5-phosphate + ADP | cytosol | 2.7.2.11 | hli:HLI_07005 | -
Glutamate-5-Semialdehyde Dehydrogenase, Glyoxysome | NADPH + H+ + L-Glutamyl 5-phosphate => NADP + Phosphate + L-Glutamate5-semialdehyde | cytosol | 1.2.1.41 | hli:HLI_07000 | -
L-erythro-4-Hydroxyglutamate:2-oxoglutarate aminotransferase | (2S,4R)-2-amino-4-hydroxypentanedioate + 2-Oxoglutarate <=> (2R)-2-hydroxy-4-oxopentanedioate + L-Glutamate | cytosol | 2.6.1.1, 2.6.1.23 | hli:HLI_00635 | -
Urea:carbon-dioxide ligase (ADP-forming) | ATP + Urea + H2CO3 <=> ADP + Phosphate + H+ + Allophanate | cytosol | 6.3.4.6 | htq:FRZ44_06530 | -
Urea-1-carboxylate amidohydrolase | Allophanate + H2O + 3 H+ => 2 CO2 + 2 NH3 | cytosol | 3.5.1.54 | psb:Psyr_2720 or ndp:E2C04_14660 | -
rxn05124 | gamma-L-Glutamylputrescine + H2O + O2 => gamma-glutamyl-gamma-butyraldehyde + NH3 + H2O2 | cytosol | 1.4.3.-, 1.4.3.M3 | btt:HD73_0482 | -
4-Guanidinobutanamide amidohydrolase | 4-Guanidinobutanamide + H2O => 4-Guanidinobutanoate + NH3 | cytosol | 3.5.1.4 | lagg:B0E33_10030 or jeo:JMA_28960 | -
ARGDC | L-Arginine + H+ <=> Agmatine + CO2 | cytosol | 4.1.1.19 | bfd:NCTC4823_02217 or hhd:HBHAL_2818 or hmn:HM131_00930 | -
Agmatinase | H2O + Agmatine => Urea + Putrescine | cytosol | 3.5.3.11 | hli:HLI_14245 | -
Acetyl-Coa:Putrescine N-Acetyltransferase | Acetyl-CoA + Putrescine => N-Acetylputrescine + CoA + H+ | cytosol | 2.3.1.57 | bca:BCE_4913 or hdl:HALDL1_16270 or bmyc:DJ92_5606 or pep:AQ505_09925 or bson:S101395_02358 or pms:KNP414_04298 or vil:CFK37_19375 or anp:FK178_00910 or shv:AAT16_09325 or ocn:CUC15_06780 or fra:Francci3_0298 or gfl:GRFL_0445 | -
N-Acetylputrescine:oxygen | H2O + O2 + N-Acetylputrescine => NH3 + H2O2 + N4-Acetylaminobutanal | cytosol | 1.4.3.4 | hmn:HM131_05610 or ffa:FFWV33_05885 | -
N4-Acetylaminobutanal:NAD+ oxidoreductase | N4-Acetylaminobutanal + H2O + NAD <=> 4-Acetamidobutanoate + NADH + 2 H+ | cytosol | 1.2.1.3 | beo:BEH_14660 or sld:T261_0279 or vne:CFK40_17260 or bmur:ABE28_002625 or hhd:HBHAL_1329 or lao:AOX59_13580 or bha:BH0203 | -
putrescine:pyruvate aminotransferase | Pyruvate + Putrescine <=> L-Alanine + 4-Aminobutanal | cytosol | 2.6.1.-, 2.6.1.113, 2.6.1.29 | vil:CFK37_11330 or ntr:B0W44_07275 | -
4-Aminobutyraldehyde:NAD+ oxidoreductase | H2O + NADP + 4-Aminobutanal <=> GABA + NADPH + 2 H+ | cytosol | 1.2.1.3 | beo:BEH_14660 or sld:T261_0279 or vne:CFK40_17260 or bmur:ABE28_002625 or hhd:HBHAL_1329 or lao:AOX59_13580 or bha:BH0203 | -
1-pyrroline dehydrogenase | H2O + NAD + 4-Aminobutanal <=> NADH + 2 H+ + GABA | cytosol | 1.2.1.-, 1.2.1.19, 1.2.1.3 | beo:BEH_14660 or sld:T261_0279 or vne:CFK40_17260 or bmur:ABE28_002625 or hhd:HBHAL_1329 or lao:AOX59_13580 or bha:BH0203 | -
D-Aspartate:2-oxoglutarate aminotransferase | D-Aspartate + 4-Hydroxy-2-oxoglutarate <=> Oxaloacetate + 4-Hydroxy-L-glutamate | cytosol | 2.6.1.21 | hmn:HM131_15475 | -
L-erythro-4-Hydroxyglutamate:NAD+ oxidoreductase | 4-Hydroxy-L-glutamate + NADH + 2 H+ <=> L-4-Hydroxyglutamatesemialdehyde + H2O + NAD | cytosol | 1.5.1.12, 1.5.99.8 | hli:HLI_12865 or syl:AWQ21_04250 or pbs:Plabr_2626 or hmn:HM131_17790 | -
Creatinine amidohydrolase | Creatinine + H2O <=> Creatine | cytosol | 3.5.2.10 | crs:FQB35_12790 | -
Creatinine iminohydrolase | H2O + H+ + Creatinine <=> N-Methylhydantoin + NH3 | cytosol | 3.5.4.1, 3.5.4.21 | sfa:Sfla_2548 | -
Atp:L-Arginine Nomega-Phosphotransferase | ATP + L-Arginine <=> Phosphoarginine + ADP + H+ | cytosol | 2.7.3.3 | nsa:Nitsa_0767 | -

Genes: bca:BCE_4913, hdl:HALDL1_16270, bmyc:DJ92_5606, pep:AQ505_09925, bson:S101395_02358, pms:KNP414_04298, vil:CFK37_19375, anp:FK178_00910, shv:AAT16_09325, ocn:CUC15_06780, fra:Francci3_0298, gfl:GRFL_0445, hhd:HBHAL_2103, hli:HLI_07010, bli:BL03773, fpla:A4U99_07255, hli:HLI_12865, syl:AWQ21_04250, pbs:Plabr_2626, hmn:HM131_17790, vil:CFK37_11330, ntr:B0W44_07275, palb:EJC50_22600, ade:Adeh_1022, hhd:HBHAL_4890, beo:BEH_14660, sld:T261_0279, vne:CFK40_17260, bmur:ABE28_002625, hhd:HBHAL_1329, lao:AOX59_13580, bha:BH0203, sale:EPH95_01905, pof:GS400_02125, psb:Psyr_2720, ndp:E2C04_14660, hli:HLI_05120, hmn:HM131_18645, sls:SLINC_4858, hhd:HBHAL_2398, btt:HD73_0482, hli:HLI_07005, lagg:B0E33_10030, jeo:JMA_28960, hhd:HBHAL_4888, hli:HLI_00635, bfd:NCTC4823_02217, hhd:HBHAL_2818, hmn:HM131_00930, mesp:C1M53_04400, hmn:HM131_03025, htq:FRZ44_06530, hli:HLI_07000, hmn:HM131_05610, ffa:FFWV33_05885, hmn:HM131_15475, hhd:HBHAL_4891, crs:FQB35_12790, hli:HLI_14245, hhd:HBHAL_4889, sfa:Sfla_2548, nsa:Nitsa_0767

Subsystem: Arginine and proline metabolism